Organism: Neomoorella glycerini. Proteins placed by automatic annotation (unreviewed entries).

Sub-pathway: L-histidine from 5-phospho-alpha-D-ribose 1-diphosphate
Step 1 of 9: ATP phosphoribosyltransferase (EC 2.4.2.17). Genes: hisG (MGLY_06160, A0A6I5ZNV0)
  1-(5-phospho-beta-D-ribosyl)-ATP + diphosphate = 5-phospho-alpha-D-ribose 1-diphosphate + ATP [RHEA:18473]
Step 3 of 9: phosphoribosyl-AMP cyclohydrolase (EC 3.5.4.19); phosphoribosyl-ATP diphosphatase (EC 3.6.1.31). Genes: hisI (MGLY_06100, A0A6I5ZP29)
  1-(5-phospho-beta-D-ribosyl)-5'-AMP + H2O = 1-(5-phospho-beta-D-ribosyl)-5-[(5-phospho-beta-D-ribosylamino)methylideneamino]imidazole-4-carboxamide [RHEA:20049]
  1-(5-phospho-beta-D-ribosyl)-ATP + H2O = 1-(5-phospho-beta-D-ribosyl)-5'-AMP + diphosphate + H(+) [RHEA:22828]
Step 4 of 9: 1-(5-phosphoribosyl)-5-[(5-phosphoribosylamino)methylideneamino]imidazole-4-carboxamide isomerase (EC 5.3.1.16). Genes: hisA (MGLY_06120, A0A6I5ZN75)
  1-(5-phospho-beta-D-ribosyl)-5-[(5-phospho-beta-D-ribosylamino)methylideneamino]imidazole-4-carboxamide = 5-[(5-phospho-1-deoxy-D-ribulos-1-ylimino)methylamino]-1-(5-phospho-beta-D-ribosyl)imidazole-4-carboxamide [RHEA:15469]
Step 5 of 9: imidazole glycerol-phosphate synthase (EC 4.3.2.10). Genes: hisF (MGLY_06110, A0A6I5ZN16)
  5-[(5-phospho-1-deoxy-D-ribulos-1-ylimino)methylamino]-1-(5-phospho-beta-D-ribosyl)imidazole-4-carboxamide + L-glutamine = D-erythro-1-(imidazol-4-yl)glycerol 3-phosphate + 5-amino-1-(5-phospho-beta-D-ribosyl)imidazole-4-carboxamide + L-glutamate + H(+) [RHEA:24793]
Step 5 of 9: imidazole glycerol-phosphate synthase (EC 4.3.2.10); glutaminase (EC 3.5.1.2). Genes: hisH (MGLY_06130, A0A6I5ZMZ4)
  5-[(5-phospho-1-deoxy-D-ribulos-1-ylimino)methylamino]-1-(5-phospho-beta-D-ribosyl)imidazole-4-carboxamide + L-glutamine = D-erythro-1-(imidazol-4-yl)glycerol 3-phosphate + 5-amino-1-(5-phospho-beta-D-ribosyl)imidazole-4-carboxamide + L-glutamate + H(+) [RHEA:24793]
  L-glutamine + H2O = L-glutamate + NH4(+) [RHEA:15889]
Step 6 of 9: imidazoleglycerol-phosphate dehydratase (EC 4.2.1.19). Genes: hisB (MGLY_06140, A0A6I5ZNV1)
  D-erythro-1-(imidazol-4-yl)glycerol 3-phosphate = 3-(imidazol-4-yl)-2-oxopropyl phosphate + H2O [RHEA:11040]
Step 7 of 9: histidinol-phosphate transaminase (EC 2.6.1.9). Genes: hisC (MGLY_17750, A0A6I5ZR93)
  L-histidinol phosphate + 2-oxoglutarate = 3-(imidazol-4-yl)-2-oxopropyl phosphate + L-glutamate [RHEA:23744]
Step 8 of 9: histidinol-phosphatase (EC 3.1.3.15). Genes: hisK (MGLY_22790, A0A6I5ZTM0)
  L-histidinol phosphate + H2O = L-histidinol + phosphate [RHEA:14465]
Step 9 of 9: histidinol dehydrogenase (EC 1.1.1.23). Genes: hisD (MGLY_06150, A0A6I5ZNA1)
  L-histidinol + 2 NAD(+) + H2O = L-histidine + 2 NADH + 3 H(+) [RHEA:20641]

Not placed at a step:
Other members. Genes: hisZ (MGLY_06170, A0A6I5ZND6)

Pathway: L-histidine biosynthesis (amino-acid biosynthesis) in Neomoorella glycerini.
